AGORA2 Bittarella massiliensis GD6, a genome-scale metabolic model of Bittarella massiliensis GD6: subsystems with one or two reactions

Propanoate metabolism
1. Acetoacetyl Coenzyme A:Acetate Coa-Transferase, EC 6.2.1.16
   Acetoacetate + ATP + CoA → Acetoacetyl-CoA + AMP + Diphosphate  (cytosol)
   Genes: unknown gene and BN3266_RS03350
2. Propionate kinase, EC 2.7.2.1
   ADP + Propanoyl phosphate ⇌ ATP + Propionate  (cytosol)
   Genes: BN3266_RS08380

Pentose and glucuronate interconversions
1. L-arabinitol:NADP oxidoreductase, EC 1.1.1.21
   L-arabinitol + NADP+ ⇌ L-arabinose + H+ + NADPH  (cytosol)
   Genes: BN3266_RS03015

Fatty acid oxidation
1. Acetyl Coenzyme A Acp Transacylase, EC 2.3.1.38
   acyl carrier protein + Acetyl-CoA ⇌ Acetyl-ACP + CoA  (cytosol)
   Genes: (BN3266_RS04250 or BN3266_RS01010) and BN3266_RS06815
2. Malonyl Coenzyme A-Acp Transacylase, EC 2.3.1.85
   acyl carrier protein + Malonyl-CoA ⇌ CoA + Malonyl-[acyl-carrier protein]  (cytosol)
   Genes: BN3266_RS06805

Urea cycle
1. Acetylornithine deacetylase, reversible, EC 3.5.1.14, 3.5.1.16
   N(2)-acetyl-L-ornithine + H2O ⇌ Acetate + Ornithine  (cytosol)
   Genes: BN3266_RS04260 or BN3266_RS03310
2. L-Glutamate 5-Semialdehyde Dehydratase (Spontaneous)
   L-Glutamate 5-semialdehyde → 1-Pyrroline-5-carboxylate + H2O + H+  (cytosol)

Glutathione metabolism
1. Alanyl Aminopeptidase (Cys-Gly), EC 3.4.11.1, 3.4.11.2, 3.4.11.23, 3.4.13.-, 3.4.13.18
   L-cysteinylglycine + H2O → L-cysteine + Glycine  (cytosol)
   Genes: BN3266_RS05160 or BN3266_RS08920 or BN3266_RS05310
2. Gamma-glutamyltransferase, EC 2.3.2.2
   L-cysteinylglycine + L-glutamate → Reduced glutathione + H2O  (cytosol)

Biotin metabolism
1. biotin-carboxyl-carrier-protein:carbon-dioxide ligase (ADP-forming)
   Holocarboxylase (biotin covalent bound to Lys residue of apoC) + ATP + Bicarbonate → ADP + Carboxybiotin-carboxyl-carrier protein + H+ + phosphate  (cytosol)
   Genes: BN3266_RS06830 and unknown gene and BN3266_RS06820 and BN3266_RS08610

Benzoate degradation
1. 4-carboxymuconolactone decarboxylase, EC 4.1.1.44
   2-Carboxy-2,5-dihydro-5-oxofuran-2-acetate + H+ → 5-Oxo-4,5-dihydrofuran-2-acetate + CO2  (cytosol)
   Genes: BN3266_RS00155 or BN3266_RS08320

Fructose and mannose metabolism
1. D-Fructose 1-Phosphate D-Glyceraldehyde-3-Phosphate-Lyase, EC 4.1.2.13
   D-Fructose 1-phosphate ⇌ Dihydroxyacetone phosphate + D-Glyceraldehyde  (cytosol)
   Genes: BN3266_RS02800
2. Phosphomannomutase, EC 5.4.2.8
   D-Mannose 1-phosphate ⇌ D-Mannose 6-phosphate  (cytosol)
   Genes: BN3266_RS05405 or BN3266_RS06915

Nucleotide sugar metabolism
1. Glucose-1-Phosphate Thymidylyltransferase, EC 2.7.7.24
   dTTP + D-Glucose 1-phosphate + H+ → dTDP-glucose(2-) + Diphosphate  (cytosol)
   Genes: BN3266_RS01405
2. DTDPglucose 4, 6-Dehydratase, EC 4.2.1.46
   dTDP-glucose(2-) → dTDP-4-dehydro-6-deoxy-alpha-D-glucose(2-) + H2O  (cytosol)
   Genes: BN3266_RS01415

tRNA Charging
1. glutamyl-tRNA reductase, EC 1.2.1.70
   L-Glutamyl-tRNA(Glu) + H+ + NADPH → L-Glutamate 1-semialdehyde + NADP+ + tRNA (Glu)  (cytosol)
   Genes: BN3266_RS12810
2. Glutamyl-tRNA synthetase, EC 6.1.1.17
   ATP + L-glutamate + tRNA (Glu) → AMP + L-Glutamyl-tRNA(Glu) + Diphosphate  (cytosol)
   Genes: BN3266_RS02770

Miscellaneous
1. Carboxylic Acid Dissociation, EC 4.2.1.1
   CO2 + H2O ⇌ H+ + Bicarbonate  (cytosol)

Histidine metabolism
1. Imidazole Acetaldeyde Dehydrogenase, EC 1.2.1.3
   H2O + imidazole-4-acetaldehyde + NAD+ → 2 H+ + imidazol-4-ylacetate + NADH  (cytosol)
   Genes: BN3266_RS02640 or BN3266_RS01845

Squalene and cholesterol synthesis
1. Isopentenyl-Diphosphate D-Isomerase, EC 5.3.3.2
   Isopentenyl diphosphate ⇌ Dimethylallyl diphosphate  (cytosol)

Unassigned
1. Oxaloacetate Decarboxylase, EC 1.1.1.38, 1.1.1.40, 4.1.1.-, 4.1.1.3
   H+ + Oxaloacetate → CO2 + Pyruvate  (cytosol)
   Genes: BN3266_RS11315 or (BN3266_RS03920 or BN3266_RS09125)
2. ATP:(R)-Glycerate 3-Phosphotransferase Ec:2.7.1.31
   ATP + D-glycerate → 3-Phospho-D-glycerate + ADP + H+  (cytosol)
   Genes: BN3266_RS10405

Oxidative phosphorylation
1. Inorganic Diphosphatase, EC 3.6.1.1
   H2O + Diphosphate → H+ + 2 phosphate  (cytosol)
   Genes: BN3266_RS12395

Tryptophan metabolism
1. phosphoribosylanthranilate isomerase, EC 5.3.1.24
   N-(5-Phospho-D-ribosyl)anthranilate ⇌ 1-(2-Carboxyphenylamino)-1-deoxy-D-ribulose 5-phosphate  (cytosol)
   Genes: BN3266_RS02315

Lipopolysaccharide biosynthesis
1. dTDP-4-dehydrorhamnose reductase, reversible, EC 1.1.1.133
   dTDP-4-dehydro-6-deoxy-L-mannose(2-) + H+ + NADPH ⇌ dTDP-L-rhamnose + NADP+  (cytosol)
   Genes: BN3266_RS01410

ROS detoxification
1. hydrogen peroxide reductase (thioredoxin), EC 1.11.1.7
   Hydrogen peroxide + Reduced thioredoxin → 2 H2O + Oxidized thioredoxin  (cytosol)
   Genes: BN3266_RS09350 or BN3266_RS12280 or BN3266_RS02465 or BN3266_RS08035
2. Hydrogen-Peroxide:Hydrogen-Peroxide Oxidoreductase Ec:1.11.1.6
   2 Hydrogen peroxide → 2 H2O + O2  (cytosol)
   Genes: BN3266_RS02075 or BN3266_RS08280

Others
1. Peptide-methionine thioredoxin-disulfide S-oxidoreductase
   H2O + Peptide-L-methionine + Oxidized thioredoxin ⇌ Peptide-L-methionine (R)-S-oxide + Reduced thioredoxin  (cytosol)
   Genes: BN3266_RS08260

Sulfur metabolism
1. Thioredoxin reductase (EC 1.8.1.9)
   H+ + NADPH + Oxidized thioredoxin ⇌ NADP+ + Reduced thioredoxin  (cytosol)
   Genes: BN3266_RS02470 or BN3266_RS08040 or BN3266_RS02135